UDP-alpha-D-glucuronate biosynthesis in Pseudidiomarina sediminum

Class: Nucleotide-sugar biosynthesis. Proteins placed by automatic annotation (unreviewed entries).

Sub-pathway: UDP-alpha-D-glucuronate from UDP-alpha-D-glucose
Step 1 of 1: UDP-glucose 6-dehydrogenase (EC 1.1.1.22). Genes: CWI80_04170 (A0A432Z9E3)
  UDP-alpha-D-glucose + 2 NAD(+) + H2O = UDP-alpha-D-glucuronate + 2 NADH + 3 H(+) [RHEA:23596]
